One subsystem of Path2Models BMID000000141000, a genome-scale metabolic model of Ostreococcus lucimarinus (strain CCE9901): 22 reactions and 12 genes.
The model assigns no subsystems; reactions are grouped by the KEGG pathway of their KEGG reaction, so a group may be only a fragment of its pathway. Arrows are two-way because the pipeline did not curate directions.

1. 2-Acetolactate methylmutase, EC 1.1.1.86, 5.4.99.3
   3-hydroxy-3-methyl-2-oxobutanoate <-> 2-acetyllactate  (intracellular)
   Genes: OSTLU_30575
   KEGG R03052, R05071

2. pyruvate:pyruvate acetaldehydetransferase (decarboxylating), EC 2.2.1.6, 4.1.3.18
   H(+) + 2 pyruvate <-> CO(2) + 2-acetyllactate  (intracellular)
   Genes: OSTLU_44053 or OSTLU_51596 or OSTLU_89681
   KEGG R00006, R00226

3. (2R,3S)-3-methylmalate:NAD+ oxidoreductase, EC 1.1.1.85, 1.1.1.n5
   NADH(2-) + CO(2) + 2-oxobutanoate <-> D-erythro-3-methylmalate(2-) + NAD(+)  (intracellular)
   Genes: OSTLU_29616
   KEGG R00994

4. 3-Isopropylmalate:NAD+ oxidoreductase, EC 1.1.1.85
   H(+) + NADH(2-) + (2S)-2-isopropyl-3-oxosuccinate(2-) <-> NAD(+) + (2R,3S)-3-isopropylmalate(2-)  (intracellular)
   Genes: OSTLU_29616
   KEGG R04426

5. 3-Isopropylmalate hydro-lyase, EC 4.2.1.33
   (2R,3S)-3-isopropylmalate(2-) <-> 2-isopropylmaleate(2-) + H2O  (intracellular)
   Genes: OSTLU_28677
   KEGG R04001

6. 2-Isopropylmalate hydro-lyase, EC 4.2.1.33
   (2S)-2-isopropylmalate(2-) <-> 2-isopropylmaleate(2-) + H2O  (intracellular)
   Genes: OSTLU_28677
   KEGG R03968

7. L-leucine:NAD+ oxidoreductase (deaminating), EC 1.4.1.9
   H(+) + NADH(2-) + NH4(+) + 4-methyl-2-oxopentanoate <-> L-leucine zwitterion + H2O + NAD(+)  (intracellular)
   Genes: OSTLU_31397 or OSTLU_33086 or OSTLU_43558
   KEGG R01088

8. L-Leucine:2-oxoglutarate aminotransferase, EC 2.6.1.42, 2.6.1.6, 2.6.1.67
   4-methyl-2-oxopentanoate + L-glutamate <-> L-leucine zwitterion + 2-oxoglutarate  (intracellular)
   Genes: OSTLU_31397 or OSTLU_33086 or OSTLU_43558
   KEGG R01090

9. L-Valine:2-oxoglutarate aminotransferase, EC 2.6.1.42, 2.6.1.6
   3-methyl-2-oxobutanoate + L-glutamate <-> L-valine zwitterion + 2-oxoglutarate  (intracellular)
   Genes: OSTLU_31397 or OSTLU_33086 or OSTLU_43558
   KEGG R01214

10. L-Isoleucine:2-oxoglutarate aminotransferase, EC 2.6.1.42, 2.6.1.67
   2-oxoglutarate + L-isoleucine zwitterion <-> (S)-3-methyl-2-oxovalerate + L-glutamate  (intracellular)
   Genes: OSTLU_31397 or OSTLU_33086 or OSTLU_43558
   KEGG R02199

11. (R)-2,3-Dihydroxy-3-methylpentanoate hydro-lyase, EC 4.2.1.9
   H2O + (S)-3-methyl-2-oxovalerate <-> (2R,3R)-2,3-dihydroxy-3-methylpentanoate  (intracellular)
   Genes: OSTLU_34354
   KEGG R05070

12. (R)-2,3-Dihydroxy-3-methylpentanoate:NADP+ oxidoreductase (isomerizing), EC 1.1.1.86
   H(+) + (R)-3-hydroxy-3-methyl-2-oxopentanoate + NADPH <-> (2R,3R)-2,3-dihydroxy-3-methylpentanoate + NADP(+)  (intracellular)
   Genes: OSTLU_30575
   KEGG R05068

13. (R)-2,3-Dihydroxy-3-methylbutanoate:NADP+ oxidoreductase (isomerizing), EC 1.1.1.86
   H(+) + 3-hydroxy-3-methyl-2-oxobutanoate + NADPH <-> NADP(+) + 2,3-dihydroxy-3-methylbutanoate  (intracellular)
   Genes: OSTLU_30575
   KEGG R04440

14. 2,3-Dihydroxy-3-methylbutanoate hydro-lyase, EC 4.2.1.9
   2,3-dihydroxy-3-methylbutanoate <-> H2O + 3-methyl-2-oxobutanoate  (intracellular)
   Genes: OSTLU_34354
   KEGG R01209, R04441

15. acetyl-CoA:3-methyl-2-oxobutanoate C-acetyltransferase (thioester-hydrolysing, carboxymethyl-forming), EC 2.3.3.13, 4.1.3.12
   H2O + acetyl-CoA(4-) + 3-methyl-2-oxobutanoate <-> H(+) + CoA + (2S)-2-isopropylmalate(2-)  (intracellular)
   Genes: OSTLU_29150
   KEGG R01213

16. L-Valine:pyruvate aminotransferase, EC 2.6.1.66
   3-methyl-2-oxobutanoate + L-alanine zwitterion <-> L-valine zwitterion + pyruvate  (intracellular)
   Genes: OSTLU_31397 or OSTLU_33086 or OSTLU_43558
   KEGG R01215

17. pyruvate:2-oxobutanoate acetaldehydetransferase (decarboxylating), EC 2.2.1.6, 4.1.3.18
   H(+) + 2-oxobutanoate + pyruvate <-> (S)-2-hydroxy-2-ethyl-3-oxobutanoate + CO(2)  (intracellular)
   Genes: OSTLU_44053 or OSTLU_51596 or OSTLU_89681
   KEGG R08648

18. (S)-2-Aceto-2-hydroxybutanoate:NADP+ oxidoreductase (isomerizing), EC 1.1.1.86, 5.4.99.3
   (S)-2-hydroxy-2-ethyl-3-oxobutanoate <-> (R)-3-hydroxy-3-methyl-2-oxopentanoate  (intracellular)
   Genes: OSTLU_30575
   KEGG R05069

19. R01652, EC 1.1.1.85
   H(+) + (2S)-2-isopropyl-3-oxosuccinate(2-) <-> CO(2) + 4-methyl-2-oxopentanoate  (intracellular)
   Genes: OSTLU_29616
   KEGG R01652

20. L-Valine:NAD+ oxidoreductase(deaminating), EC 1.4.1.23, 1.4.1.9
   H(+) + NADH(2-) + NH4(+) + 3-methyl-2-oxobutanoate <-> L-valine zwitterion + H2O + NAD(+)  (intracellular)
   Genes: OSTLU_31397 or OSTLU_33086 or OSTLU_43558
   KEGG R01434

21. L-Isoleucine:NAD+ oxidoreductase(deaminating), EC 1.4.1.9
   H2O + L-isoleucine zwitterion + NAD(+) <-> H(+) + NADH(2-) + NH4(+) + (S)-3-methyl-2-oxovalerate  (intracellular)
   Genes: OSTLU_31397 or OSTLU_33086 or OSTLU_43558
   KEGG R02196

22. L-threonine ammonia-lyase (2-oxobutanoate-forming), EC 4.3.1.19
   NH4(+) + 2-oxobutanoate <-> L-threonine zwitterion  (intracellular)
   Genes: OSTLU_39224
   KEGG R00996

Subsystem: Valine, leucine and isoleucine biosynthesis